Organism: Sodalis glossinidius str. 'morsitans'. Proteins placed by automatic annotation (unreviewed entries).

Sub-pathway: D-glyceraldehyde 3-phosphate and glycerone phosphate from D-glucose
Step 4 of 4: fructose-bisphosphate aldolase (EC 4.1.2.13). Genes: SG2014 (Q2NRD6)
  beta-D-fructose 1,6-bisphosphate = D-glyceraldehyde 3-phosphate + dihydroxyacetone phosphate [RHEA:14729]

Sub-pathway: pyruvate from D-glyceraldehyde 3-phosphate
Step 5 of 5: pyruvate kinase (EC 2.7.1.40). Genes: SG1438 (Q2NT12), SG1268 (Q2NTI2)
  pyruvate + ATP = phosphoenolpyruvate + ADP + H(+) [RHEA:18157]

Pathway: glycolysis (carbohydrate degradation) in Sodalis glossinidius str. 'morsitans'.
